A KEGG organism pathway
Organism: Brevibacterium aurantiacum (Prokaryotes > Bacteria > Actinomycetota > Brevibacterium)
Genes are placed on KEGG's reference pathway by orthology. The organism may not use every step.

Reaction sequence 1
1) 5-Phospho-alpha-D-ribose 1-diphosphate <=> 1-(5-Phospho-D-ribosyl)-ATP. 1-(5-Phospho-D-ribosyl)-ATP + Diphosphate <=> ATP + 5-Phospho-alpha-D-ribose 1-diphosphate (R01071, EC 2.4.2.17). Catalysed by ATP phosphoribosyltransferase: BLSMQ_2185.
2) 1-(5-Phospho-D-ribosyl)-ATP => Phosphoribosyl-AMP. 1-(5-Phospho-D-ribosyl)-ATP + H2O <=> Phosphoribosyl-AMP + Diphosphate (R04035, EC 3.6.1.31). Catalysed by phosphoribosyl-ATP pyrophosphohydrolase: BLSMQ_2186.
3) Phosphoribosyl-AMP => 5-(5-Phospho-D-ribosylaminoformimino)-1-(5-phosphoribosyl)-imidazole-4-carboxamide. Phosphoribosyl-AMP + H2O <=> 5-(5-Phospho-D-ribosylaminoformimino)-1-(5-phosphoribosyl)-imidazole-4-carboxamide (R04037, EC 3.5.4.19). Catalysed by phosphoribosyl-AMP cyclohydrolase: BLSMQ_2180.
4) 5-(5-Phospho-D-ribosylaminoformimino)-1-(5-phosphoribosyl)-imidazole-4-carboxamide <=> N-(5'-Phospho-D-1'-ribulosylformimino)-5-amino-1-(5''-phospho-D-ribosyl)-4-imidazolecarboxamide (R04640, EC 5.3.1.16). Catalysed by phosphoribosyl isomerase A: BLSMQ_2483.
5) N-(5'-Phospho-D-1'-ribulosylformimino)-5-amino-1-(5''-phospho-D-ribosyl)-4-imidazolecarboxamide => D-erythro-1-(Imidazol-4-yl)glycerol 3-phosphate. N-(5'-Phospho-D-1'-ribulosylformimino)-5-amino-1-(5''-phospho-D-ribosyl)-4-imidazolecarboxamide + L-Glutamine <=> D-erythro-1-(Imidazol-4-yl)glycerol 3-phosphate + 1-(5'-Phosphoribosyl)-5-amino-4-imidazolecarboxamide + L-Glutamate (R04558, EC 4.3.2.10). Catalysed by imidazole glycerol-phosphate synthase subunit HisF: BLSMQ_2181; imidazole glycerol-phosphate synthase subunit HisH: BLSMQ_2484.
6) D-erythro-1-(Imidazol-4-yl)glycerol 3-phosphate => 3-(Imidazol-4-yl)-2-oxopropyl phosphate. D-erythro-1-(Imidazol-4-yl)glycerol 3-phosphate <=> 3-(Imidazol-4-yl)-2-oxopropyl phosphate + H2O (R03457, EC 4.2.1.19). Catalysed by imidazoleglycerol-phosphate dehydratase: BLSMQ_2486.
7) 3-(Imidazol-4-yl)-2-oxopropyl phosphate <=> L-Histidinol phosphate. L-Histidinol phosphate + 2-Oxoglutarate <=> 3-(Imidazol-4-yl)-2-oxopropyl phosphate + L-Glutamate (R03243, EC 2.6.1.9). Catalysed by histidinol-phosphate aminotransferase: BLSMQ_0842, BLSMQ_2487, BLSMQ_2878.
8) L-Histidinol phosphate => L-Histidinol. L-Histidinol phosphate + H2O <=> L-Histidinol + Orthophosphate (R03013, EC 3.1.3.15). Catalysed by histidinol-phosphatase: BLSMQ_1711.
9) L-Histidinol => L-Histidinal. L-Histidinol + NAD+ <=> L-Histidinal + NADH + H+ (R03012, EC 1.1.1.23). Catalysed by histidinol dehydrogenase: BLSMQ_2331.
10) L-Histidinal => L-Histidine. L-Histidinal + H2O + NAD+ <=> L-Histidine + NADH + H+ (R01163, EC 1.1.1.23). Catalysed by histidinol dehydrogenase: BLSMQ_2331.

Reaction sequence 2 (genes listed for only part of it)
1) L-Histidine => Urocanate. L-Histidine <=> Urocanate + Ammonia (R01168, EC 4.3.1.3). Catalysed by histidine ammonia-lyase: BLSMQ_0345.
2) Urocanate => 4-Imidazolone-5-propanoate. 4-Imidazolone-5-propanoate <=> Urocanate + H2O (R02914, EC 4.2.1.49). Catalysed by urocanate hydratase: BLSMQ_0341.
3) 4-Imidazolone-5-propanoate => N-Formimino-L-glutamate. 4-Imidazolone-5-propanoate + H2O <=> N-Formimino-L-glutamate (R02288, EC 3.5.2.7). Catalysed by imidazolonepropionase: BLSMQ_0344.
4) N-Formimino-L-glutamate => N-Formyl-L-glutamate. Reaction R02286. No gene is listed for this step.
5) N-Formyl-L-glutamate => L-Glutamate. Reaction R00525. No gene is listed for this step.

Further reactions
- gamma-L-Glutamyl-S-(hercyn-2-yl)-L-cysteine S-oxide => S-(Hercyn-2-yl)-L-cysteine S-oxide. gamma-L-Glutamyl-S-(hercyn-2-yl)-L-cysteine S-oxide + H2O <=> S-(Hercyn-2-yl)-L-cysteine S-oxide + L-Glutamate (R11021, EC 3.5.1.118). Catalysed by gamma-glutamyl hercynylcysteine S-oxide hydrolase: BLSMQ_0779.
- Imidazole-4-acetaldehyde => Imidazole-4-acetate. Imidazole-4-acetaldehyde + NAD+ + H2O <=> Imidazole-4-acetate + NADH + H+ (R04065, EC 1.2.1.3). Catalysed by aldehyde dehydrogenase (NAD+): BLSMQ_0684, BLSMQ_3246.

Name of this pathway: Histidine metabolism - Brevibacterium aurantiacum
KEGG pathway blin00340
Class: Metabolism > Amino acid metabolism

Modules complete in this genome
- Histidine biosynthesis, PRPP => histidine (M00026)
